Pathway: Protein export - Geobacter anodireducens
KEGG pathway gao03060
Organism: Geobacter anodireducens (Prokaryotes > Bacteria > Thermodesulfobacteriota > Geobacter)
Derived from the reference map by orthology, which does not show that the pathway is active here.
Only part of this genome's gene assignments is listed here.
Class: Genetic Information Processing > Folding, sorting and degradation

[Genes]
* ffs (A2G06_15965): signal recognition particle 4.5S RNA [K01983]
* A2G06_04480: preprotein translocase subunit SecD [K03072]
* A2G06_13515: preprotein translocase subunit SecE [K03073]
* A2G06_04485: preprotein translocase subunit SecF [K03074]
* A2G06_08895: preprotein translocase subunit SecG [K03075]
* A2G06_13355: preprotein translocase subunit SecY [K03076]
* A2G06_10550: signal peptidase I [K03100; EC 3.4.21.89]
* A2G06_12925: signal peptidase I [K03100; EC 3.4.21.89]
* A2G06_03335: signal recognition particle protein [K03106; EC 3.6.5.4]
* A2G06_00115: preprotein translocase subunit TatA [K03116]
* tatA (A2G06_12775): preprotein translocase subunit SecA [K03116]
* A2G06_12805: TatA/E family twin-arginine translocation protein [K03116]
* tatA (A2G06_15025): preprotein translocase subunit SecA [K03116]
* A2G06_09560: preprotein translocase subunit TatC [K03118]
* A2G06_04475: preprotein translocase subunit YajC [K03210]
* A2G06_16375: protein translocase component YidC [K03217]
